Purine salvage in Nitratidesulfovibrio vulgaris Hildenborough

Genome GCF_000195755.1 (Thermodesulfobacteriota); 3 of 5 orthologous groups present.

- XapA, Purine nucleoside phosphorylase (COG0005; EC 2.4.2.1): DVU_RS10515 (WP_010939505.1, 274 aa)
  (1) a purine D-ribonucleoside + phosphate = a purine nucleobase + alpha-D-ribose 1-phosphate. (2) a purine 2'-deoxy-D-ribonucleoside + phosphate = a purine nucleobase + 2-deoxy-alpha-D-ribose 1-phosphate
- Apt, Adenine/guanine phosphoribosyltransferases (COG0503; EC 2.4.2.7): DVU_RS05040 (WP_010938365.1, 163 aa)
  AMP + diphosphate = 5-phospho-alpha-D-ribose 1-diphosphate + adenine
- HptA, Hypoxanthine-guanine phosphoribosyltransferase (COG0634; EC 2.4.2.8): DVU_RS07520 (WP_010938879.1, 176 aa)
  IMP + diphosphate = hypoxanthine + 5-phospho-alpha-D-ribose 1-diphosphate
Not found in this genome: DeoD (COG0813), Hpt1 (COG2236)
